Organism: Panicum hallii
Source: MapMan bin assignment (PLAZA 5.0)

Genes assigned to this bin (1):
- Pahal.3G485800

MapMan bin: Nucleotide metabolism > purines > catabolism > ureidoglycolate amidohydrolase
Identifier: 6.1.5.10
Parent bin: Nucleotide metabolism > purines > catabolism
